MapMan bin: RNA biosynthesis > transcriptional regulation > C2C2 transcription factor superfamily
Species: Oryza sativa Japonica Group
Database: MapMan bin assignment (MapMan store resource 541)
Identifier: 15.5.1
Parent bin: RNA biosynthesis > transcriptional regulation
Child terms with annotated genes: RNA biosynthesis > transcriptional regulation > C2C2 transcription factor superfamily > transcription factor (BBX-DBB) (10); RNA biosynthesis > transcriptional regulation > C2C2 transcription factor superfamily > transcription factor (BBX-CO) (14); RNA biosynthesis > transcriptional regulation > C2C2 transcription factor superfamily > GATA trancription factor families (25); RNA biosynthesis > transcriptional regulation > C2C2 transcription factor superfamily > transcription factor (YABBY) (8); RNA biosynthesis > transcriptional regulation > C2C2 transcription factor superfamily > transcription factor (DOF) (30)

RNA biosynthesis > transcriptional regulation > C2C2 transcription factor superfamily > transcription factor (BBX-DBB) (10):
- LOC4338069 (B-box zinc finger protein 22)
- LOC4347644 (B-box zinc finger protein 18)
- LOC4330144 (B-box zinc finger protein 20)
- LOC4327073 (B-box zinc finger protein 22)
- LOC4342050 (B-box zinc finger protein 20)
- LOC4336260 (B-box zinc finger protein 24)
- LOC4340156 (B-box zinc finger protein 22)
- LOC4351769 (B-box zinc finger protein 23)
- LOC4329923 (B-box zinc finger protein 25)
- LOC4336535 (B-box zinc finger protein 20)

RNA biosynthesis > transcriptional regulation > C2C2 transcription factor superfamily > transcription factor (BBX-CO) (14):
LOC4328296, LOC4329950, LOC4330574, LOC4330626, LOC4332842, LOC4333882, LOC4336288, LOC4340698, LOC4340746, LOC4340812, LOC4341958, LOC4344220, LOC4346162, LOC4347535

RNA biosynthesis > transcriptional regulation > C2C2 transcription factor superfamily > GATA trancription factor families (25):
LOC4328300, LOC_Os04g46020, LOC4326175, LOC4333738, LOC4341953, LOC4352838, LOC9272543, LOC4328751, LOC4334019, GATA15, LOC4351611, LOC4337852, LOC4341355, LOC_Os03g03850, LOC4331600, LOC4336532, LOC4326489, LOC4330143, LOC107276441, LOC136353972, LOC4349356, LOC4327810, LOC107276516, LOC4339348, LOC9269581

RNA biosynthesis > transcriptional regulation > C2C2 transcription factor superfamily > transcription factor (YABBY) (8):
- LOC4330130 (protein YABBY 4-like)
- LOC4332058 (protein DROOPING LEAF-like)
- LOC4333584 (protein YABBY 2-like)
- LOC4336518 (protein YABBY 5-like)
- LOC4342449 (protein YABBY 1-like)
- LOC4349074 (protein YABBY 3-like)
- LOC4352818 (protein YABBY 6-like)
- LOC9268430 (protein YABBY 7-like)

RNA biosynthesis > transcriptional regulation > C2C2 transcription factor superfamily > transcription factor (DOF) (30):
- LOC107278438 (dof zinc finger protein 5-like)
- LOC107280245 (dof zinc finger protein DOF5.1)
- LOC107280372 (dof zinc finger protein DOF5.7)
- LOC112938327 (dof zinc finger protein DOF1.6)
- LOC4324267 (cyclic dof factor 1)
- LOC4324797 (dof zinc finger protein MNB1A)
- LOC4325308 (dof zinc finger protein 5-like)
- LOC4328903 (dof zinc finger protein 3-like)
- LOC4330293 (dof zinc finger protein 2-like)
- LOC4330470 (dof zinc finger protein DOF3.1)
- LOC4330589 (dof zinc finger protein 4-like)
- LOC4331765 (cyclic dof factor 1)
- LOC4334219 (dof zinc finger protein 4-like)
- LOC4334599 (dof zinc finger protein DOF2.4)
- LOC4337599 (dof zinc finger protein DOF3.6)
- LOC4338919 (uncharacterized LOC4338919)
- LOC4340769 (dof zinc finger protein 4-like)
- LOC4342790 (dof zinc finger protein DOF5.1)
- LOC4343343 (dof zinc finger protein MNB1A)
- LOC4344326 (cyclic dof factor 2)
- LOC4345900 (dof zinc finger protein MNB1A)
- LOC4348585 (cyclic dof factor 1)
- LOC4349003 (dof zinc finger protein DOF3.1)
- LOC4352574 (dof zinc finger protein DOF5.1)
- LOC9267486 (dof zinc finger protein 1-like)
- LOC9268074 (dof zinc finger protein MNB1A)
- LOC9272566 (cyclic dof factor 2)
- LOC_Os01g09720
- LOC_Os04g58190
- LOC_Os12g39990
